MYBPC3: predicted functional interactions
Reactome functional interaction network. Organism: Homo sapiens.

- MYBPC3 has a predicted functional interaction (classifier score) with ACTC1 (0.96), MYH7 (0.95).